Gut microbiome atlas model msp_1329: genome-scale metabolic model of Veillonella tobetsuensis (metagenomic species pangenome msp_1329)
An automatically built model of a metagenomic species pangenome from the Human Gut Microbiome Atlas. It has no gene rules.

The model has 1357 reactions, 1389 metabolites and 0 genes. Metabolites by compartment: cytosol 1255, boundary 133, extracellularC 1.
The model file names no subsystems; reactions are grouped by the subsystem or pathway that their identifiers have in BiGG, VMH, KEGG or MetaCyc, so a group may be only a fragment of its pathway.

Subsystems (reactions, genes):
- Reactions with no subsystem: 339, 0
- Transport: 144, 0
- Exchange and demand reactions: 124, 0
- Purine metabolism: 59, 0
- Porphyrin and chlorophyll metabolism: 41, 0
- Pyrimidine metabolism: 37, 0
- Cysteine and methionine metabolism: 34, 0
- Fatty acid biosynthesis: 33, 0
- Arginine and proline metabolism: 24, 0
- Aminoacyl-tRNA biosynthesis: 17, 0
- Glycolysis / Gluconeogenesis: 16, 0
- Amino sugar and nucleotide sugar metabolism: 16, 0
- One carbon pool by folate: 16, 0
- Terpenoid backbone biosynthesis: 16, 0
- Lipopolysaccharide biosynthesis: 16, 0
- Alanine, aspartate and glutamate metabolism: 15, 0
- Phenylalanine, tyrosine and tryptophan biosynthesis: 15, 0
- Ubiquinone and other terpenoid-quinone biosynthesis: 15, 0
- Nicotinate and nicotinamide metabolism: 14, 0
- Folate biosynthesis: 14, 0
- Glycine, serine and threonine metabolism: 13, 0
- Lysine biosynthesis: 13, 0
- Pantothenate and CoA biosynthesis: 12, 0
- Pentose phosphate pathway: 12, 0
- Starch and sucrose metabolism: 11, 0
- Glycerolipid metabolism: 11, 0
- Histidine metabolism: 10, 0
- Riboflavin metabolism: 9, 0
- Glyoxylate and dicarboxylate metabolism: 9, 0
- Thiamine metabolism: 9, 0
- Peptidoglycan biosynthesis: 9, 0
- Pyruvate metabolism: 8, 0
- Propanoate metabolism: 8, 0
- Drug metabolism - other enzymes: 8, 0
- Galactose metabolism: 7, 0
- Valine, leucine and isoleucine degradation: 7, 0
- Glycerophospholipid metabolism: 7, 0
- Cyanoamino acid metabolism: 7, 0
- Biotin metabolism: 6, 0
- Butanoate metabolism: 6, 0
- Nitrogen metabolism: 5, 0
- Vitamin B6 metabolism: 5, 0
- Pentose and glucuronate interconversions: 5, 0
- Methane metabolism: 5, 0
- Tryptophan metabolism: 5, 0
- Selenocompound metabolism: 5, 0
- Valine, leucine and isoleucine biosynthesis: 5, 0
- Chloroalkane and chloroalkene degradation: 5, 0
- Taurine and hypotaurine metabolism: 4, 0
- Streptomycin biosynthesis: 4, 0
- Citrate cycle (TCA cycle): 4, 0
- Lysine degradation: 4, 0
- Glutathione metabolism: 4, 0
- Sulfur metabolism: 4, 0
- Phenylalanine metabolism: 4, 0
- Sphingolipid metabolism: 4, 0
- Fructose and mannose metabolism: 4, 0
- Retinol metabolism: 4, 0
- Carbon fixation in photosynthetic organisms: 3, 0
- D-Glutamine and D-glutamate metabolism: 3, 0
- D-Alanine metabolism: 3, 0
- beta-Alanine metabolism: 3, 0
- Tyrosine metabolism: 3, 0
- Ascorbate and aldarate metabolism: 3, 0
- Fatty Acid Degradation: 3, 0
- D-Arginine and D-ornithine metabolism: 3, 0
- Aminobenzoate degradation: 3, 0
- alpha-Linolenic acid metabolism: 3, 0
- Nitrotoluene degradation: 3, 0
- Synthesis and degradation of ketone bodies: 2, 0
- Inositol phosphate metabolism: 2, 0
- L-idonate degradation: 2, 0
- Benzoate degradation: 2, 0
- Phenylpropanoid biosynthesis: 2, 0
- Styrene degradation: 2, 0
- Butirosin and neomycin biosynthesis: 2, 0
- Naphthalene degradation: 2, 0
- adenosylcobalamin biosynthesis II (aerobic): 2, 0
- tetrahydropteridine recycling: 2, 0
- (aminomethyl)phosphonate degradation: 1, 0
- pyruvate fermentation to acetate and lactate I: 1, 0
- superoxide radicals degradation: 1, 0
- superpathway of chorismate metabolism: 1, 0
- S-methyl-5-thio-alpha-D-ribose 1-phosphate degradation II: 1, 0
- superpathway of (Kdo)2-lipid A biosynthesis: 1, 0
- sedoheptulose bisphosphate bypass: 1, 0
- L-lysine biosynthesis I: 1, 0
- C5-Branched dibasic acid metabolism: 1, 0
- methylglyoxal degradation VI: 1, 0
- L-cysteine degradation III: 1, 0
- superpathway of seleno-compound metabolism: 1, 0
- arachidonate metabolites biosynthesis: 1, 0
- Steroid hormone biosynthesis: 1, 0
- lactose degradation II: 1, 0
- Chlorocyclohexane and chlorobenzene degradation: 1, 0
- poly(ribitol phosphate) wall teichoic acid biosynthesis I (B. subtilis): 1, 0
- Limonene and pinene degradation: 1, 0
- Biosynthesis of ansamycins: 1, 0
- N-Glycan biosynthesis: 1, 0
- Ether lipid metabolism: 1, 0
- Glycosphingolipid biosynthesis - ganglio series: 1, 0
- Penicillin and cephalosporin biosynthesis: 1, 0
- UREA CYCLE: 1, 0
- Biosynthesis of unsaturated fatty acids: 1, 0
- enterobacterial common antigen biosynthesis: 1, 0
- superpathway of cytosolic glycolysis (plants), pyruvate dehydrogenase and TCA cycle: 1, 0
- superpathway of fatty acid biosynthesis II (plant): 1, 0
- superpathway of branched chain amino acid biosynthesis: 1, 0
- spermine and spermidine degradation I: 1, 0
- superpathway of phospholipid biosynthesis I (bacteria): 1, 0
- Arachidonic acid metabolism: 1, 0
- Drug metabolism - cytochrome P450: 1, 0
- sulfide oxidation III (persulfide dioxygenase): 1, 0
- ketogluconate metabolism: 1, 0
- ATP biosynthesis: 1, 0
- L-leucine degradation I: 1, 0

Biomass reaction Biomass_Bacteria: 54.613 H2O + 59.98 ATP + 0.001787 NAD + 4.5e-05 NADH + 0.000335 NADPH + 0.000112 NADP + 0.000168 CoA + 0.01128 NH3 + 0.000223 FAD + 0.000223 Pyridoxal phosphate + 0.000223 S-Adenosyl-L-methionine + 0.000279 Acetyl-CoA + 0.2557 L-Glutamate + 0.000223 Heme + 0.003008 Mn2+ + 0.5953 Glycine + 0.003008 Zn2+ + 0.4991 L-Alanine + 0.2091 GTP + 0.3334 L-Lysine + 0.2342 L-Aspartate + 0.000223 GSH + 0.00376 Sulfate + 0.2874 L-Arginine + 0.1298 CTP + 0.2557 L-Glutamine + 0.2097 L-Serine + 0.000223 TPP + 0.003008 Cu2+ + 0.1493 L-Methionine + 0.1401 UTP + 0.004512 Ca2+ + 0.05523 L-Tryptophan + 0.18 L-Phenylalanine + 0.134 L-Tyrosine + 3.1e-05 Malonyl-CoA + 9.8e-05 Succinyl-CoA + 0.08899 L-Cysteine + 0.000223 Tetrahydrofolate + 0.004512 Cl- + 0.4378 L-Leucine + 0.02481 dATP + 0.03327 Putrescine + 0.0921 L-Histidine + 0.000223 5-10-Methylenetetrahydrofolate + 0.2148 L-Proline + 0.2342 L-Asparagine + 0.003008 Co2+ + 0.4119 L-Valine + 0.2465 L-Threonine + 0.000223 10-Formyltetrahydrofolate + 0.000223 Chorismate + 0.000223 Riboflavin + 0.02561 dGTP + 0.007519 Mg + 0.006744 Spermidine + 0.2823 L-Isoleucine + 0.000223 5-Methyltetrahydrofolate + 0.02561 dCTP + 0.02481 TTP + 0.000223 Siroheme + 5.5e-05 Bactoprenyl diphosphate + 0.006767 Fe2+ + 0.006767 fe3 + 0.001345 two linked disacharide tripeptide murein units (uncrosslinked, middle of chain) + 0.000605 two disacharide linked murein units, tripeptide crosslinked tetrapeptide (A2pm->D-ala) (middle of chain) + 0.005381 two linked disacharide tetrapeptide murein units (uncrosslinked, middle of chain) + 0.005448 two disacharide linked murein units, tetrapeptide corsslinked tetrapeptide (A2pm->D-ala) (middle of chain) + 0.000673 three disacharide linked murein units (tetrapeptide crosslinked tetrapeptide (A2pm->D-ala) & tetrapeptide corsslinked tetrapeptide (A2pm->D-ala)) (middle of chain) => 59.81 ADP + 58.8062 Phosphate + 0.7498 PPi + 59.81 H+ + Biomass